Chlorella Ohadii GEM (fayazsoleymani/c_ohadii_GEM): L-lysine biosynthesis I
Organism: Chlorella ohadii
6 reactions and 10 genes.
The model file names no subsystems; reactions are grouped by the subsystem or pathway that their identifiers have in BiGG, VMH, KEGG or MetaCyc, so a group may be only a fragment of its pathway.

1. diaminopimelate decarboxylase (arm_DIAMINOPIMDECARB-RXN), EC 4.1.1.20
   meso-diaminopimelate [cytoplasm] + H+ [cytoplasm] => pmet_DIAMINOPIMDECARB-RXN [0]
   Genes: KAI7844649.1 or KAI7844650.1

2. 4-hydroxy-tetrahydrodipicolinate synthase;dihydrodipicolinate synthase (DIHYDRODIPICSYN-RXN), EC 4.3.3.7
   L-aspartate 4-semialdehyde [cytoplasm] + pyruvate [cytoplasm] + 1.38383e-05 prot_KAI7837050.1 [0] => (2S,4S)-4-hydroxy-2,3,4,5-tetrahydrodipicolinate [cytoplasm] + H2O [cytoplasm] + H+ [cytoplasm]
   Genes: KAI7838142.1

3. 4-hydroxy-tetrahydrodipicolinate reductase (RXN-14014), EC 1.17.1.8
   (2S,4S)-4-hydroxy-2,3,4,5-tetrahydrodipicolinate [cytoplasm] + NADH-P-OR-NOP [cytoplasm] + H+ [cytoplasm] + 2.58086e-05 prot_KAI7846431.1 [0] => NAD-P-OR-NOP [cytoplasm] + H2O [cytoplasm] + (S)-2,3,4,5-tetrahydrodipicolinate [cytoplasm]
   Genes: KAI7843316.1

4. diaminopimelate epimerase (DIAMINOPIMEPIM-RXN), EC 5.1.1.7
   L,L-diaminopimelate [chloroplast] + 2.04872e-05 prot_KAI7837050.1 [0] => meso-diaminopimelate [chloroplast]
   Genes: KAI7846034.1

5. aspartokinase;aspartate kinase I;aspartate kinase II;aspartate kinase III_mitochondrion (arm_ASPARTATEKIN-RXN), EC 2.7.2.4
   ATP [mitochondrion] + L-aspartate [mitochondrion] => pmet_ASPARTATEKIN-RXN [0]
   Genes: KAI7836463.1 and KAI7842465.1 and KAI7842466.1 and KAI7846055.1

6. aspartate-semialdehyde dehydrogenase;aspartate semialdehyde dehydrogenase;aspartate-beta-semialdehyde dehydrogenase (ASPARTATE-SEMIALDEHYDE-DEHYDROGENASE-RXN_r), EC 1.2.1.11
   H+ + NADPH + L-aspartyl-4-phosphate => phosphate + NADP+ + L-aspartate 4-semialdehyde  (mitochondrion)
   Genes: KAI7841084.1

Genes: KAI7844649.1, KAI7844650.1, KAI7838142.1, KAI7846034.1, KAI7843316.1, KAI7836463.1, KAI7842465.1, KAI7842466.1, KAI7846055.1, KAI7841084.1